# Chloroalkane and chloroalkene degradation - Microbacterium horticulturae
KEGG pathway mhot00625
Organism: Microbacterium horticulturae (Prokaryotes > Bacteria > Actinomycetota > Microbacterium)
The steps and any description are KEGG's general ones. This genome's genes are matched to them by orthology.
Only part of this genome's gene assignments is listed here.
Class: Metabolism > Xenobiotics biodegradation and metabolism

Reactions:
* trans-3-Chloro-2-propene-1-ol => trans-3-Chloroallyl aldehyde. trans-3-Chloro-2-propene-1-ol + NAD+ <=> trans-3-Chloroallyl aldehyde + NADH + H+ (R05233, EC 1.1.1.1). Catalysed by alcohol dehydrogenase, propanol-preferring: adhP (PU630_04065).
* cis-3-Chloro-2-propene-1-ol => cis-3-Chloroallyl aldehyde. cis-3-Chloro-2-propene-1-ol + NAD+ <=> cis-3-Chloroallyl aldehyde + NADH + H+ (R05234, EC 1.1.1.1). Catalysed by alcohol dehydrogenase, propanol-preferring: adhP.
